Signal transducer and activator of transcription 1-alpha/beta (Signal transducer and activator of transcription 3, Stat3, UniProt P52631)

Organism: Rattus norvegicus

Regulation:
Tyrosine-protein kinase JAK1 activates (+) Signal transducer and activator of transcription 1-alpha/beta

Function:
Signal transducer and transcription activator that mediates cellular responses to interleukins, KITLG/SCF, LEP and other growth factors. Once activated, recruits coactivators, such as NCOA1 or MED1, to the promoter region of the target gene. May mediate cellular responses to activated FGFR1, FGFR2, FGFR3 and FGFR4. Binds to the interleukin-6 (IL-6)-responsive elements identified in the promoters of various acute-phase protein genes. Activated by IL31 through IL31RA. Acts as a regulator of inflammatory response by regulating differentiation of naive CD4(+) T-cells into T-helper Th17 or regulatory T-cells (Treg): deacetylation and oxidation of lysine residues by LOXL3, leads to disrupt STAT3 dimerization and inhibit its transcription activity. Involved in cell cycle regulation by inducing the expression of key genes for the progression from G1 to S phase, such as CCND1 (By similarity). Mediates the effects of LEP on melanocortin production, body energy homeostasis and lactation (By similarity). May play an apoptotic role by transctivating BIRC5 expression under LEP activation. Cytoplasmic STAT3 represses macroautophagy by inhibiting EIF2AK2/PKR activity (By similarity). Plays a crucial role in basal beta cell functions, such as regulation of insulin secretion (By similarity).